CDP-diacylglycerol biosynthesis I

Organism: Brassica oleracea var. capitata
Source: Boleracea_capitataCyc enzyme list, placed on PMN pathways by enzyme name (computationally predicted pathway/genome database)

Identifier: PWY-5667
Synonyms: CDP-diacylglycerol biosynthesis
Pathway class: CDP-diacylglycerol Biosynthesis
Part of: phosphatidylglycerol biosynthesis II (non-plastidic)
Linked pathways: glycerone phosphate -> glycolysis I (from glucose 6-phosphate); a CDP-diacylglycerol -> cardiolipin biosynthesis I -> phosphatidylserine and phosphatidylethanolamine biosynthesis I
Evidence in the reference record: experimental

Summary (from the reference record of this pathway):
Phospholipids are important membrane components. Most of the phospholipids belong to the category of phosphoglycerides. The simplest phosphoglycerides, which are known as phosphatidates, are composed of a glycerol molecule attached to two fatty acids and one phosphate group. The carboxyl group of each fatty acid is esterified to the hydroxyl groups on carbon-1 and carbon-2 of the glycerol molecule, while the phosphate group is attached to carbon-3 by an ester link. Phosphatidates are precursors for many phosphoglycerides found in animals, plants and yeast, including a phosphatidylinositol, a phosphatidylserine, a phosphatidylethanolamine, and a cardiolipin. As part of the synthesis of these phosphoglycerides, either the phosphatidate or the modifying compound need to be activated by CTP. In some cases, the modifying compound is activated, as in the case of choline and ethanolamine, which form CDP-choline and CDP-ethanolamine, respectively. However, in the case of other compounds, such as L-serine and myo-inositol, the phosphatidate is activated first, forming a CDP-diacylglycerol, which then reacts with the modifying compound to form the phosphoglyceride. In plants, this pathway is found in the cytosol. A variant pathway, CDP-diacylglycerol biosynthesis II operates in the plastid and provides the primary source of phosphatidyl glycerol in the plastids. More information can be found in superpathway of phospholipid biosynthesis II (plants).

Reaction steps:
1. glycerone phosphate + NAD(P)H + H+ => sn-glycerol 3-phosphate + NAD(P)+ (EC 1.1.1.94; GLYC3PDEHYDROGBIOSYN-RXN)
   no enzyme is linked to this step in the database
2. an acyl-CoA + sn-glycerol 3-phosphate => a 2-lysophosphatidate + coenzyme A (EC 2.3.1.15; RXN-1381)
   enzyme: acyl-CoA:sn-glycerol-3-phosphate 1-O-acyltransferase, encoded by Bol018471, Bol025280, Bol017760, Bol030693, Bol043978, Bol011515, Bol011406, Bol032187, Bol041066, Bol005907, Bol010339, Bol040681, Bol040751, Bol022253, Bol010340, Bol014055, Bol013729, Bol023198
3. an acyl-CoA + a 2-lysophosphatidate => a phosphatidate + coenzyme A (EC 2.3.1.51; RXN-1623)
   enzyme: acyl-CoA:1-acyl-sn-glycerol-3-phosphate 2-O-acyltransferase, encoded by Bol011043, Bol045508, Bol039346, Bol042153, Bol033675, Bol007598, Bol039918, Bol030981, Bol009572
4. CTP + a phosphatidate + H+ => a CDP-diacylglycerol + diphosphate (EC 2.7.7.41; CDPDIGLYSYN-RXN)
   enzyme: CTP:phosphatidate cytidyltransferase, encoded by Bol045620, Bol045569, Bol024900, Bol029532, Bol028511, Bol039677

Genes (33): Bol018471, Bol025280, Bol017760, Bol030693, Bol043978, Bol011515, Bol011406, Bol032187, Bol041066, Bol005907, Bol010339, Bol040681, Bol040751, Bol022253, Bol010340, Bol014055, Bol013729, Bol023198, Bol011043, Bol045508, Bol039346, Bol042153, Bol033675, Bol007598, Bol039918, Bol030981, Bol009572, Bol045620, Bol045569, Bol024900, Bol029532, Bol028511, Bol039677
